Organism: Odobenus rosmarus divergens. Proteins placed by automatic annotation (unreviewed entries).

Member: ceramide glucosyltransferase (EC 2.4.1.80). Genes: UGCG (A0A2U3VPR8)
  an N-acylsphing-4-enine + UDP-alpha-D-glucose = a beta-D-glucosyl-(1<->1')-N-acylsphing-4-enine + UDP + H(+) [RHEA:12088]
  UDP-alpha-D-xylose + an N-acylsphing-4-enine = a beta-D-xylosyl-(1<->1')-N-acylsphing-4-enine + UDP + H(+) [RHEA:70243]
  N-(9Z-octadecenoyl)-sphing-4-enine + UDP-alpha-D-xylose = beta-D-xylosyl-(1<->1')-N-(9Z-octadecenoyl)-sphing-4-enine + UDP + H(+) [RHEA:70247]
Member: sphingomyelin phosphodiesterase (EC 3.1.4.12). Genes: LOC101377680 (A0A2U3VZ26)
  a sphingomyelin + H2O = phosphocholine + an N-acylsphing-4-enine + H(+) [RHEA:19253]
  an N-(acyl)-sphingosylphosphocholine + H2O = an N-acyl-sphingoid base + phosphocholine + H(+) [RHEA:45300]
  1-O-octadecyl-sn-glycero-3-phosphocholine + H2O = 1-O-octadecyl-sn-glycerol + phosphocholine + H(+) [RHEA:39923]
  a sphingosylphosphocholine + H2O = a sphingoid base + phosphocholine + H(+) [RHEA:45296]
  1-hexadecanoyl-sn-glycero-3-phosphocholine + H2O = 1-hexadecanoyl-sn-glycerol + phosphocholine + H(+) [RHEA:41119]
  N-(hexadecanoyl)-sphing-4-enine-1-phosphocholine + H2O = N-hexadecanoylsphing-4-enine + phosphocholine + H(+) [RHEA:45644]
Member: sphingomyelin phosphodiesterase (EC 3.1.4.12). Genes: SMPD3 (A0A2U3VFD0)
  a sphingomyelin + H2O = phosphocholine + an N-acylsphing-4-enine + H(+) [RHEA:19253]
  an N-(acyl)-sphingosylphosphocholine + H2O = an N-acyl-sphingoid base + phosphocholine + H(+) [RHEA:45300]
  1-hexadecanoyl-sn-glycero-3-phosphocholine + H2O = 1-hexadecanoyl-sn-glycerol + phosphocholine + H(+) [RHEA:41119]
  1-O-octadecyl-sn-glycero-3-phosphocholine + H2O = 1-O-octadecyl-sn-glycerol + phosphocholine + H(+) [RHEA:39923]
  a sphingosylphosphocholine + H2O = a sphingoid base + phosphocholine + H(+) [RHEA:45296]
  N-(hexadecanoyl)-sphing-4-enine-1-phosphocholine + H2O = N-hexadecanoylsphing-4-enine + phosphocholine + H(+) [RHEA:45644]
  N-(tetracosanoyl)-sphing-4-enine-1-phosphocholine + H2O = N-tetracosanoyl-sphing-4-enine + phosphocholine + H(+) [RHEA:45324]
  N-(15Z-tetracosenoyl)sphing-4-enine-1-phosphocholine + H2O = N-(15Z-tetracosenoyl)-sphing-4-enine + phosphocholine + H(+) [RHEA:45320]
Member: ceramidase (EC 3.5.1.23). Genes: ACER3 (A0A2U3VBZ7), ACER1 (A0A2U3VKA5), ACER2 (A0A2U3WBD8)
  an N-acylsphing-4-enine + H2O = sphing-4-enine + a fatty acid [RHEA:20856]
  N-(9Z-octadecenoyl)-sphing-4-enine + H2O = sphing-4-enine + (9Z)-octadecenoate [RHEA:41299]
  an N-acylsphinganine + H2O = sphinganine + a fatty acid [RHEA:33551]
Member: sphingosine N-acyltransferase (EC 2.3.1.24). Genes: CERS6 (A0A2U3VPB1), CERS2 (A0A2U3W7S6)
  sphing-4-enine + a fatty acyl-CoA = an N-acylsphing-4-enine + CoA + H(+) [RHEA:23768]
  sphinganine + octadecanoyl-CoA = N-(octadecanoyl)-sphinganine + CoA + H(+) [RHEA:36547]
  hexacosanoyl-CoA + sphinganine = N-hexacosanoylsphinganine + CoA + H(+) [RHEA:33351]
  eicosanoyl-CoA + sphinganine = N-eicosanoylsphinganine + CoA + H(+) [RHEA:36555]
  tetracosanoyl-CoA + sphinganine = N-tetracosanoylsphinganine + CoA + H(+) [RHEA:33591]
  docosanoyl-CoA + sphinganine = N-docosanoylsphinganine + CoA + H(+) [RHEA:36535]
  sphing-4-enine + octadecanoyl-CoA = N-octadecanoylsphing-4-enine + CoA + H(+) [RHEA:36691]
Member: sphingosine N-acyltransferase (EC 2.3.1.24). Genes: CERS4 (A0A2U3WS94)
  sphing-4-enine + a fatty acyl-CoA = an N-acylsphing-4-enine + CoA + H(+) [RHEA:23768]
  sphinganine + octadecanoyl-CoA = N-(octadecanoyl)-sphinganine + CoA + H(+) [RHEA:36547]
  hexacosanoyl-CoA + sphinganine = N-hexacosanoylsphinganine + CoA + H(+) [RHEA:33351]
  eicosanoyl-CoA + sphinganine = N-eicosanoylsphinganine + CoA + H(+) [RHEA:36555]
  docosanoyl-CoA + sphinganine = N-docosanoylsphinganine + CoA + H(+) [RHEA:36535]
  tetracosanoyl-CoA + sphinganine = N-tetracosanoylsphinganine + CoA + H(+) [RHEA:33591]
  sphing-4-enine + octadecanoyl-CoA = N-octadecanoylsphing-4-enine + CoA + H(+) [RHEA:36691]
Member: sphingosine N-acyltransferase (EC 2.3.1.24). Genes: CERS6 (A0A2U3VPL3), CERS5 (A0A2U3VZC6), CERS3 (A0A2U3WB14)
  sphinganine + octadecanoyl-CoA = N-(octadecanoyl)-sphinganine + CoA + H(+) [RHEA:36547]
  sphing-4-enine + a fatty acyl-CoA = an N-acylsphing-4-enine + CoA + H(+) [RHEA:23768]
  hexacosanoyl-CoA + sphinganine = N-hexacosanoylsphinganine + CoA + H(+) [RHEA:33351]
  eicosanoyl-CoA + sphinganine = N-eicosanoylsphinganine + CoA + H(+) [RHEA:36555]
  tetracosanoyl-CoA + sphinganine = N-tetracosanoylsphinganine + CoA + H(+) [RHEA:33591]
  docosanoyl-CoA + sphinganine = N-docosanoylsphinganine + CoA + H(+) [RHEA:36535]
  sphing-4-enine + octadecanoyl-CoA = N-octadecanoylsphing-4-enine + CoA + H(+) [RHEA:36691]
Other members. Genes: SPTSSA (A0A2U3VWY8), SPTSSB (A0A2U3WCA5)

Pathway: sphingolipid metabolism (lipid metabolism) in Odobenus rosmarus divergens.
